# RNA biosynthesis > RNA polymerase II-dependent transcription > transcription elongation

Organism: Prasinoderma coloniale
Source: MapMan bin assignment (PLAZA 5.0)

RNA biosynthesis > RNA polymerase II-dependent transcription > transcription elongation > PAF1C transcription initiation and elongation complex (2):
PRCOL_00005809 PRCOL_00002517

RNA biosynthesis > RNA polymerase II-dependent transcription > transcription elongation > ELONGATOR transcription elongation complex (1):
PRCOL_00001916

RNA biosynthesis > RNA polymerase II-dependent transcription > transcription elongation > SPT4-SPT5 transcription elongation complex (2):
- PRCOL_00007040
- PRCOL_00005197

RNA biosynthesis > RNA polymerase II-dependent transcription > transcription elongation > SPT6-IWS1 transcription elongation complex (1):
PRCOL_00006488

Identifier: 15.3.5
Parent bin: RNA biosynthesis > RNA polymerase II-dependent transcription
Child terms with annotated genes: RNA biosynthesis > RNA polymerase II-dependent transcription > transcription elongation > PAF1C transcription initiation and elongation complex (2); RNA biosynthesis > RNA polymerase II-dependent transcription > transcription elongation > ELONGATOR transcription elongation complex (1); RNA biosynthesis > RNA polymerase II-dependent transcription > transcription elongation > SPT4-SPT5 transcription elongation complex (2); RNA biosynthesis > RNA polymerase II-dependent transcription > transcription elongation > SPT6-IWS1 transcription elongation complex (1)
